7-cyano-7-deazaguanine biosynthesis in Nostoc sphaeroides CCNUC1

Class: Purine metabolism. Proteins placed by automatic annotation (unreviewed entries).

Member: 6-carboxytetrahydropterin synthase (EC 4.1.2.50). Genes: GXM_02788 (A0A5P8VYC0)
  7,8-dihydroneopterin 3'-triphosphate + H2O = 6-carboxy-5,6,7,8-tetrahydropterin + triphosphate + acetaldehyde + 2 H(+) [RHEA:27966]
Member: 7-carboxy-7-deazaguanine synthase (EC 4.3.99.3). Genes: queE (GXM_04660, A0A5P8W3F3)
  6-carboxy-5,6,7,8-tetrahydropterin + H(+) = 7-carboxy-7-carbaguanine + NH4(+) [RHEA:27974]
Member: 7-cyano-7-deazaguanine synthase (EC 6.3.4.20). Genes: queC (GXM_02911, A0A5P8VYG5)
  7-carboxy-7-carbaguanine + NH4(+) + 2 ATP = 7-cyano-7-carbaguanine + 2 AMP + 2 diphosphate + 2 H(+) [RHEA:27982]
